MapMan bin: RNA biosynthesis > DNA-dependent RNA polymerase (Pol) complexes > Pol I-V shared regulatory components > subunit 12
Species: Salvia bowleyana
Database: MapMan bin assignment (PLAZA 5.0)
Identifier: 15.1.6.10
Parent bin: RNA biosynthesis > DNA-dependent RNA polymerase (Pol) complexes > Pol I-V shared regulatory components

Genes assigned to this bin (3):
- SalBow3G4220
- SalBow1G8446
- SalBow6G4049
